Gluconeogenesis in Desulfovibrio litoralis DSM 11393

Class: Carbohydrate biosynthesis. Proteins placed by automatic annotation (unreviewed entries).

Member: pyruvate, water dikinase (EC 2.7.9.2). Genes: SAMN02745728_01398 (A0A1M7SYZ1), SAMN02745728_01578 (A0A1M7T5X3)
  pyruvate + ATP + H2O = phosphoenolpyruvate + AMP + phosphate + 2 H(+) [RHEA:11364]
Member: triose-phosphate isomerase (EC 5.3.1.1). Genes: tpiA (SAMN02745728_00425, A0A1M7S0X0)
  D-glyceraldehyde 3-phosphate = dihydroxyacetone phosphate [RHEA:18585]
